IMP biosynthesis via salvage pathway in Levilactobacillus brevis ATCC 367

Class: Purine metabolism. Proteins placed by automatic annotation (unreviewed entries).

Sub-pathway: IMP from hypoxanthine
Step 1 of 1: hypoxanthine phosphoribosyltransferase (EC 2.4.2.8). Genes: LVIS_0522 (Q03SZ2)
  IMP + diphosphate = hypoxanthine + 5-phospho-alpha-D-ribose 1-diphosphate [RHEA:17973]
  GMP + diphosphate = guanine + 5-phospho-alpha-D-ribose 1-diphosphate [RHEA:25424]
